Pathway: Mycolic acid biosynthesis - Hydrogenophaga taeniospiralis
KEGG pathway htn00074
Organism: Hydrogenophaga taeniospiralis (Prokaryotes > Bacteria > Betaproteobacteria > Hydrogenophaga)
Projected from a reference pathway through KEGG orthologs, so not all of it need apply to this organism.
Class: Metabolism > Lipid metabolism

Mycolic acids are alpha-alkyl, beta-hydroxy long-chain fatty acids, which are essential components of the cell walls of mycobacteria and related bacteria such as Nocardia and Rhodococcus. The structures of mycolic acids are composed of a meromycolic chain and an alpha-branch. Functional groups and carbon chain lengths vary depending on the genus, species and strain levels of bacteria. Corynebacteria also synthesize mycolic acids, called corynomycolic acids, which are shorter and less modified than mycobacterial mycolic acids. In mycobacteria, the biosynthetic pathway starts with de novo synthesis and elongation of fatty acids by FAS I and FAS II, respectively. FAS II products undergo further elongation, desaturation and modification to produce meromycolic acids, while carboxylation of very-long-chain acyl-CoA further elongated by FAS I yields carboxyacyl-CoA (alpha-branch). Mycolic beta-ketoester formed by condensation of the activated meromycolic chain and the carboxylated acyl chain, upon reduction, leads to the mature mycolate, TMM (trehalose monomycolate). Mycolyltransferase (Ag85) then catalyzes the transfer of a mycolate from TMM to the cell wall arabinogalactan and to other TMMs to form mAGP and TDM (trehalose dimycolate), respectively.

## Reactions
  Malonyl-CoA + Acyl-carrier protein => Malonyl-[acyl-carrier protein]. Malonyl-CoA + Acyl-carrier protein <=> CoA + Malonyl-[acyl-carrier protein] (R01626, EC 2.3.1.39). Catalysed by [acyl-carrier-protein] S-malonyltransferase: fabD (KI616_20005).
  Apo-[acyl-carrier protein] => Acyl-carrier protein. CoA + Apo-[acyl-carrier protein] <=> Adenosine 3',5'-bisphosphate + Acyl-carrier protein (R01625, EC 2.7.8.7). Catalysed by holo-[acyl-carrier protein] synthase: acpS (KI616_19925).

## Other genes on the map
  KI616_10370: acyl carrier protein [K02078]
  KI616_10380: acyl carrier protein [K02078]
  KI616_14235: acyl carrier protein [K02078]
  acpP (KI616_19995): acyl carrier protein [K02078]
